Organism: Stenotrophomonas pictorum JCM 9942. Proteins placed by automatic annotation (unreviewed entries).

Member: preQ1 synthase (EC 1.7.1.13). Genes: queF (ARC78_12020, A0A0R0AHY1)
  7-aminomethyl-7-carbaguanine + 2 NADP(+) = 7-cyano-7-carbaguanine + 2 NADPH + 3 H(+) [RHEA:13409]
Member: tRNA-guanosine(34) preQ1 transglycosylase (EC 2.4.2.29). Genes: tgt (ARC78_08795, A0A0R0AP52)
  7-aminomethyl-7-carbaguanine + guanosine(34) in tRNA = 7-aminomethyl-7-carbaguanosine(34) in tRNA + guanine [RHEA:24104]
Member: S-adenosylmethionine:tRNA ribosyltransferase-isomerase (EC 2.4.99.17). Genes: queA (ARC78_08790, A0A0R0AD02)
  7-aminomethyl-7-carbaguanosine(34) in tRNA + S-adenosyl-L-methionine = epoxyqueuosine(34) in tRNA + adenine + L-methionine + 2 H(+) [RHEA:32155]
Member: epoxyqueuosine reductase (EC 1.17.99.6). Genes: queG (ARC78_08245, A0A0R0AD61)
  epoxyqueuosine(34) in tRNA + AH2 = queuosine(34) in tRNA + A + H2O [RHEA:32159]

Pathway: tRNA-queuosine biosynthesis (trna modification) in Stenotrophomonas pictorum JCM 9942.
